Organism: Streptococcus pseudoporcinus LQ 940-04. Proteins placed by automatic annotation (unreviewed entries).

Member: beta-ketoacyl-[acyl-carrier-protein] synthase III (EC 2.3.1.180). Genes: fabH (STRPS_1301, G5K8E7)
  malonyl-[ACP] + acetyl-CoA + H(+) = 3-oxobutanoyl-[ACP] + CO2 + CoA [RHEA:12080]
Member: 3-oxoacyl-[acyl-carrier-protein] reductase (EC 1.1.1.100). Genes: fabG (STRPS_1305, G5K8F1)
  a (3R)-hydroxyacyl-[ACP] + NADP(+) = a 3-oxoacyl-[ACP] + NADPH + H(+) [RHEA:17397]
Member: beta-ketoacyl-[acyl-carrier-protein] synthase I (EC 2.3.1.41); beta-ketoacyl-[acyl-carrier-protein] synthase II (EC 2.3.1.179). Genes: fabF (STRPS_1306, G5K8F2)
  a fatty acyl-[ACP] + malonyl-[ACP] + H(+) = a 3-oxoacyl-[ACP] + holo-[ACP] + CO2 [RHEA:22836]
  (9Z)-hexadecenoyl-[ACP] + malonyl-[ACP] + H(+) = 3-oxo-(11Z)-octadecenoyl-[ACP] + holo-[ACP] + CO2 [RHEA:55040]
Other members. Genes: acpP (STRPS_1302, G5K8E8), accB (STRPS_1307, G5K8F3), acpP (STRPS_0917, G5KAG0)

Pathway: fatty acid biosynthesis (lipid metabolism) in Streptococcus pseudoporcinus LQ 940-04.
